Pathway: DNA replication - Massilia violaceinigra
KEGG pathway mass03030
Organism: Massilia violaceinigra (Prokaryotes > Bacteria > Betaproteobacteria > Massilia)
Projected from a reference pathway through KEGG orthologs, so not all of it need apply to this organism.
Only part of this genome's gene assignments is listed here.
Class: Genetic Information Processing > Replication and repair

[Genes]
  ligA (CR152_21090): DNA ligase (NAD(+)) LigA [K01972; EC 6.5.1.2]
  CR152_07510: DNA polymerase I [K02335; EC 2.7.7.7]
  CR152_13310: DNA polymerase III subunit alpha [K02337; EC 2.7.7.7]
  CR152_00220: DNA polymerase III subunit beta [K02338; EC 2.7.7.7]
  CR152_13940: DNA polymerase III subunit chi [K02339; EC 2.7.7.7]
  holB (CR152_23785): DNA polymerase III subunit delta' [K02341; EC 2.7.7.7]
  CR152_24485: DNA polymerase III subunit epsilon [K02342; EC 2.7.7.7]
  CR152_24755: DNA polymerase III subunit epsilon [K02342; EC 2.7.7.7]
  CR152_30370: DNA polymerase III subunit gamma/tau [K02343; EC 2.7.7.7]
  CR152_00535: single-stranded DNA-binding protein [K03111]
